Ldlr
Organism: Mus musculus (translated from human by orthology)
Identifier: P35951
Protein name: Low-density lipoprotein receptor

Regulation collected from pathway and interaction resources:
- Pcsk9 (Proprotein convertase subtilisin/kexin type 9) inhibits (majority of sources) or activates Ldlr [CellTalkDB, Cellinker, DIP, HINT, HPRD, IntAct, KEGG, KEGG-MEDICUS, Lit-BM-17, Reactome, Wang; PMID 18250299, 29209441, 18753623, 19001363, 19224862, 22081141, 24440079, 17435765, 23085658, 25613181]
- Apoe (Apolipoprotein E) activates Ldlr [CellTalkDB, EMBRACE, Fantom5, HINT, HPMR, HPRD, ICELLNET, IntAct, Lit-BM-17, Ramilowski2015, Reactome, STRING, Wang, connectomeDB2020, iTALK; PMID 11327878, 12036960, 12036962, 15840700, 31677479, 20030366, 24447298, 12]
- Apob (Apolipoprotein B-100) activates Ldlr [CellTalkDB, EMBRACE, Fantom5, HPMR, HPRD, ICELLNET, KEGG, KEGG-MEDICUS, Lit-BM-17, Ramilowski2015, Reactome, SIGNOR, STRING, Wang, connectomeDB2020, iTALK; PMID 1132787812031600, 11327878, 12031600, 15840700, 24447298, 12, 11986215]
- Mylip (E3 ubiquitin-protein ligase MYLIP) inhibits Ldlr [BioGRID, HINT, KEGG, SIGNOR; PMID 23382078, 26666640, 21685362, 21734303, 32727844, 30896554]
- Lrpap1 (Alpha-2-macroglobulin receptor-associated protein) acts on Ldlr [BioGRID, CellTalkDB, Cellinker, EMBRACE, Fantom5, HINT, HPRD, ICELLNET, IntAct, Ramilowski2015, connectomeDB2020, iTALK; PMID 7822276, 16630895, 20030366, 33961781]
- Pf4 (Platelet factor 4) activates Ldlr [CellTalkDB, EMBRACE, Fantom5, HPMR, HPRD, Ramilowski2015, STRING, Wang, connectomeDB2020, iTALK; PMID 1198621511986210, 11986215]
- Actr2 (Actin-related protein 2) acts on Ldlr [CellTalkDB, Reactome; PMID 32196115]
- Apoa1 (Apolipoprotein A-I) acts on Ldlr [CellTalkDB, Reactome; PMID 16150825]
- Apoa2 (Apolipoprotein A-II) acts on Ldlr [CellTalkDB, Reactome; PMID 32196115]
- Apoa4 (Apolipoprotein A-IV) acts on Ldlr [CellTalkDB, Reactome; PMID 32196115]
- Apoc2 (Apolipoprotein C-II) acts on Ldlr [CellTalkDB, Reactome; PMID 32196115]
- Apoc3 inhibits Ldlr [CellTalkDB, Reactome, Wang; PMID 27400128]
- Arpc5 (Actin-related protein 2/3 complex subunit 5) acts on Ldlr [CellTalkDB, Reactome; PMID 32196115]
- Avp (Vasopressin-neurophysin 2-copeptin) acts on Ldlr [CellTalkDB, Reactome; PMID 32196115]
- Egf (Pro-epidermal growth factor) acts on Ldlr [CellTalkDB, Reactome; PMID 32196115]
- F8 (Coagulation factor VIII) acts on Ldlr [CellTalkDB, EMBRACE, Fantom5, Ramilowski2015, STRING, connectomeDB2020, iTALK; PMID 15840700]
- Hspa8 (Heat shock cognate 71 kDa protein) acts on Ldlr [CellTalkDB, Reactome; PMID 32196115]
- Tf (Serotransferrin) acts on Ldlr [CellTalkDB, Reactome; PMID 32196115]
- Vcan acts on Ldlr [Cellinker; PMID 16045811]
- Wnt5a (Protein Wnt-5a) acts on Ldlr [CellTalkDB, Reactome; PMID 32196115]
- Wnt7a (Protein Wnt-7a) acts on Ldlr [CellTalkDB; PMID 32103204]
- Signalling regulators without a cited paper, each inhibits Ldlr: Abca1 [Wang]
- Signalling regulators without a cited paper, each activates Ldlr: Hsd11b1, Il1b, Lipc, Osm, Srebf1, Srebf2, Txlng [Wang]
- Signalling regulators without a cited paper, each acts on Ldlr: Rps27a, Uba52, Ubb, Ubc [Reactome]
- Srebf2 (Sterol regulatory element-binding protein 2) induces transcription of Ldlr [ARACNe-GTEx, DoRothEA-A, ENCODE-proximal, ExTRI, GEREDB, JASPAR, NTNU.Curated, ReMap, SIGNOR, TFactS, TRRUST, DoRothEA confidence A; PMID 10455139, 11149418, 11234460, 12149270, 12177166, 15358760, 15486308, 16697011, 17448444, 18413311, 19808779, 20855588, 20936497, 21123766, 22153697, 22593575, 24770487]
- Sp1 induces transcription of Ldlr [DoRothEA-A, ExTRI, HTRI, HTRIdb, NTNU.Curated, ReMap, TFactS, TRRD, TRRUST, DoRothEA confidence A; PMID 10224053, 10841543, 10894816, 11250935, 11792717, 14568562, 14998783, 16303770, 16449644, 16647292, 24358207, 7597088, 7627719, 7836375, 9271397, 9610768]
- Srebf1 (Sterol regulatory element-binding protein 1) induces transcription of Ldlr [ENCODE-proximal, ExTRI, JASPAR, NTNU.Curated, ReMap, TFactS, TRRUST, DoRothEA confidence A; PMID 10224053, 12180145, 14998783, 16153721, 22153697, 7597088, 8402897, 8636148, 9651391]
- Cebpb (CCAAT/enhancer-binding protein beta) induces transcription of Ldlr [ExTRI, HTRI, HTRIdb, NTNU.Curated, DoRothEA confidence D; PMID 12235180, 12947119, 16563127, 19804198]
- Egr1 (Early growth response protein 1) induces transcription of Ldlr [DoRothEA-A, ExTRI, HTRI, HTRIdb, NTNU.Curated, PAZAR, TRRUST, DoRothEA confidence A; PMID 12235180, 12947119, 16563127]
- Klf13 (Krueppel-like factor 13) represses transcription of Ldlr [ExTRI, NTNU.Curated, TRRUST, DoRothEA confidence D; PMID 16303770, 18056793]
- Ppara (Peroxisome proliferator-activated receptor alpha) induces transcription of Ldlr [GEREDB, NTNU.Curated; PMID 18852694, 22593575]
- Yy1 (Transcriptional repressor protein YY1) represses transcription of Ldlr [DoRothEA-A, ExTRI, HTRI, HTRIdb, NTNU.Curated, ReMap, TFactS, TRRUST, DoRothEA confidence A; PMID 10224053, 10318878]
- Zbtb17 (Zinc finger and BTB domain-containing protein 17) induces transcription of Ldlr [ExTRI, NTNU.Curated; PMID 11545736, 14704274]
- Ar (Androgen receptor) regulates transcription of Ldlr [HTRIdb; PMID 20610535]
- Atf3 (Cyclic AMP-dependent transcription factor ATF-3) represses transcription of Ldlr [DoRothEA-A, ExTRI, HTRI, HTRIdb, ReMap, TRRUST, DoRothEA confidence A; PMID 21294679]
- Bmal1 (Basic helix-loop-helix ARNT-like protein 1) induces transcription of Ldlr [ExTRI, NTNU.Curated; PMID 22913986]
- Cebpg (CCAAT/enhancer-binding protein gamma) induces transcription of Ldlr [ExTRI, NTNU.Curated; PMID 10671569]
- Creb1 (Cyclic AMP-responsive element-binding protein 1) induces transcription of Ldlr [ExTRI, NTNU.Curated, ReMap, DoRothEA confidence D; PMID 12235180]
- Crebbp induces transcription of Ldlr [TFactS; PMID 9651391]
- Esr2 (Estrogen receptor beta) induces transcription of Ldlr [ExTRI, NTNU.Curated; PMID 14568562]
- Foxp3 (Forkhead box protein P3) regulates transcription of Ldlr [HTRIdb; PMID 20554955]
- Hes1 (Transcription factor HES-1) induces transcription of Ldlr [ExTRI, NTNU.Curated; PMID 22913986]
- Hes6 (Transcription cofactor HES-6) induces transcription of Ldlr [ExTRI, NTNU.Curated; PMID 22913986]
- Hnf4a (Hepatocyte nuclear factor 4-alpha) induces transcription of Ldlr [PAZAR, SIGNOR, TRRUST, DoRothEA confidence A; PMID 21123766]
- Ikzf1 induces transcription of Ldlr [ExTRI, NTNU.Curated; PMID 18483254]
- Klf4 (Krueppel-like factor 4) represses transcription of Ldlr [NTNU.Curated; PMID 18056793]
- Klf9 represses transcription of Ldlr [ExTRI, NTNU.Curated; PMID 18056793]
- Nfya (Nuclear transcription factor Y subunit alpha) induces transcription of Ldlr [ExTRI, NTNU.Curated, ReMap, DoRothEA confidence D; PMID 7665553]
- Ppargc1a (Peroxisome proliferator-activated receptor gamma coactivator 1-alpha) represses transcription of Ldlr [TFactS; PMID 19322023]
- Rxra (Retinoic acid receptor RXR-alpha) induces transcription of Ldlr [ExTRI, NTNU.Curated, ReMap, DoRothEA confidence D; PMID 16920108]
- Sp3 (Transcription factor Sp3) induces transcription of Ldlr [ExTRI, NTNU.Curated; PMID 14998783]
- Transcription factors without a cited paper, each regulates transcription of Ldlr: Cebpa [PAZAR, RegNetwork, TRED, DoRothEA confidence A]
- Binding partners, no direction known: Apoh [DIP, HINT, IntAct; PMID 20223219]; Dab1 [ELM, HINT, HPRD, Lit-BM-17; PMID 9837937, 10827173, 10380922]; Hspa5 [BioGRID, HPRD; PMID 10906332, 16257961]; Ldlrap1 [HPRD, KEGG, Wang; PMID 12221107, 12746448]